Pathway: Mitophagy - animal - Emydura macquarii macquarii (eastern short-necked turtle)
KEGG pathway emq04137
Organism: Emydura macquarii macquarii (eastern short-necked turtle) (Eukaryotes > Animals > Reptiles > Testudines)
Projected from a reference pathway through KEGG orthologs, so not all of it need apply to this organism.
Only part of this genome's gene assignments is listed here.
Class: Cellular Processes > Transport and catabolism

Interactions and regulation (reference wiring, genes placed by orthology):
  AMFR activates the complex of UBA52 group (UBA52, RPS27A, UBC, UBB) + MFN1 group (MFN1, MFN2, RHOT1, FKBP8, 137157965 [FKBP8]) by ubiquitination.
  TRAF2/137161170 [TRAF2] activates the complex of UBA52 group + MFN1 group by ubiquitination.
  The complex of PINK1 + TOMM40/TOMM40L + TOMM20/TOMM20L + TOMM7 activates ARIH1 and BECN1.
  ARIH1 activates the complex of UBA52 group + MFN1 group by ubiquitination.
  PINK1 activates BCL2L1 by phosphorylation.
  MUL1/137145629 [MUL1] activates the complex of UBA52 group + MFN1 group by ubiquitination.
  TBK1 activates CALCOCO2 by phosphorylation.
  CALCOCO2 binds GABARAPL2/GABARAPL1/GABARAP.
  USP30 inhibits MFN1 group.
  MFN1 group binds TAX1BP1 and CALCOCO2.
  TAX1BP1 binds GABARAPL2/GABARAPL1/GABARAP.
  CSNK2B inhibits FUNDC1 by phosphorylation.
  FUNDC1 binds GABARAPL2/GABARAPL1/GABARAP.
  SRC inhibits FUNDC1 by phosphorylation.
  ULK1 activates FUNDC1 and BNIP3 by phosphorylation.
  BNIP3 binds GABARAPL2/GABARAPL1/GABARAP.
  EIF2AK3 phosphorylates EIF2S1.
  EIF2S1 activates ATF4.
  KRAS group (KRAS, NRAS, MRAS, RRAS2, RRAS, 137155852 [KRAS]) indirectly activates HIF1A.
  HIF1A induces expression of BNIP3.
  MAPK8/MAPK10/MAPK9 activates JUN by phosphorylation.
  E2F1 induces expression of BNIP3.
  RELA represses expression of BNIP3.
  FKBP8/137157965 [FKBP8] binds GABARAPL2/GABARAPL1/GABARAP.
  MUL1/137145629 [MUL1] binds GABARAPL2/GABARAPL1/GABARAP.
  PHB2 binds GABARAPL2/GABARAPL1/GABARAP.
  NLRX1 binds GABARAPL2/GABARAPL1/GABARAP.
  MTX1/MTX2/MTX3 binds GABARAPL2/GABARAPL1/GABARAP.
  RABGEF1 activates RAB5A/RAB5B/RAB5C.
  The complex of MON1A/137155771 [MON1] + CCZ1 activates RAB7A/RAB7B.
  TBC1D15/TBC1D17 activates RAB7A/RAB7B.

Genes:
  UBA52 (137161479): ubiquitin-large subunit ribosomal protein L40e [K02927]
  RPS27A (137164343): ubiquitin-small subunit ribosomal protein S27Ae [K02977]
  CSNK2B (137154951): casein kinase II subunit beta [K03115]
  137161170: TNF receptor-associated factor 2 [K03173; EC 2.3.2.27]
  TRAF2 (137162025): TNF receptor-associated factor 2 [K03173; EC 2.3.2.27]
  EIF2S1 (137159442): translation initiation factor 2 subunit 1 [K03237]
  ATF4 (137160738): cyclic AMP-dependent transcription factor ATF-4 [K04374]
  MAPK8 (137147139): mitogen-activated protein kinase 8/9/10 (c-Jun N-terminal kinase) [K04440; EC 2.7.11.24]
  MAPK10 (137159006): mitogen-activated protein kinase 8/9/10 (c-Jun N-terminal kinase) [K04440; EC 2.7.11.24]
  MAPK9 (137165487): mitogen-activated protein kinase 8/9/10 (c-Jun N-terminal kinase) [K04440; EC 2.7.11.24]
  JUN (137145048): transcription factor AP-1 [K04448]
  TP53 (137157967): tumor protein p53 [K04451]
  BCL2L1 (137156960): Bcl-2-like 1 (apoptosis regulator Bcl-X) [K04570]
  SP1 (137141037): transcription factor Sp1 [K04684]
  RELA (137150272): transcription factor p65 [K04735]
  TBK1 (137163788): TANK-binding kinase 1 [K05410; EC 2.7.11.10]
  PINK1 (137165948): PTEN induced putative kinase 1 [K05688; EC 2.7.11.1]
  SRC (137157154): tyrosine-protein kinase Src [K05704; EC 2.7.10.2]
  MFN2 (137165927): mitofusin 2 [K06030; EC 3.6.5.-]
  137155852: GTPase KRas [K07827]
  KRAS (137160619): GTPase KRas [K07827]
  NRAS (137160267): GTPase NRas [K07828]
  RRAS2 (137148143): Ras-related protein R-Ras2 [K07830]
  RRAS (137155846): Ras-related protein R-Ras2 [K07830]
  MRAS (137167778): Ras-related protein M-Ras [K07831]
  RHOT1 (137152629): mitochondrial Rho GTPase 1 [K07870; EC 3.6.5.-]
  RAB5A (137162283): Ras-related protein Rab-5A [K07887]
  RAB5B (137141074): Ras-related protein Rab-5B [K07888]
  RAB5C (137148493): Ras-related protein Rab-5C [K07889]
  RAB7A (137150366): Ras-related protein Rab-7A [K07897; EC 3.6.5.2]
  RAB7B (137142381): Ras-related protein Rab-7B [K07898]
  HIF1A (137157565): hypoxia-inducible factor 1 alpha [K08268]
  BECN1 (137148518): beclin [K08334]
  GABARAPL2 (137149814): GABA(A) receptor-associated protein [K08341]
  GABARAPL1 (137157426): GABA(A) receptor-associated protein [K08341]
  GABARAP (137158041): GABA(A) receptor-associated protein [K08341]
  UBC (137147516): ubiquitin B/C [K08770]
  UBB (137164851): ubiquitin B/C [K08770]
  EIF2AK3 (137166107): eukaryotic translation initiation factor 2-alpha kinase 3 [K08860; EC 2.7.11.1]
  TFE3 (137155773): transcription factor E3 [K09105]
  FOXO3 (137152069): forkhead box protein O3 [K09408]
  MITF (137149046): microphthalmia-associated transcription factor [K09455]
  137157965: FK506-binding protein 8 [K09574; EC 5.2.1.8]
  FKBP8 (137161499): FK506-binding protein 8 [K09574; EC 5.2.1.8]
  AMFR (137155632): E3 ubiquitin-protein ligase AMFR [K10636; EC 2.3.2.36]
  TOMM40 (137157887): mitochondrial import receptor subunit TOM40 [K11518]
  TOMM40L (137167440): mitochondrial import receptor subunit TOM40 [K11518]
  USP8 (137158139): ubiquitin carboxyl-terminal hydrolase 8 [K11839; EC 3.4.19.12]
  USP30 (137147420): ubiquitin carboxyl-terminal hydrolase 30 [K11851; EC 3.4.19.12]
  ARIH1 (137158232): ariadne-1 [K11968; EC 2.3.2.31]
  NLRX1 (137164340): NLR family member X1 [K12653]
  VCP (137149906): transitional endoplasmic reticulum ATPase [K13525]
  137163258: transitional endoplasmic reticulum ATPase [K13525]
  BNIP3 (137143603): BCL2/adenovirus E1B 19 kDa protein-interacting protein 3 [K15464]
  137145629: E3 ubiquitin-protein ligase MUL1 [K15688; EC 2.3.2.27]
  MUL1 (137165957): E3 ubiquitin-protein ligase MUL1 [K15688; EC 2.3.2.27]
  PHB2 (137151904): prohibitin 2 [K17081]
  E2F1 (137157218): transcription factor E2F1 [K17454]
  TOMM20 (137145187): mitochondrial import receptor subunit TOM20 [K17770]
  TOMM20L (137157541): mitochondrial import receptor subunit TOM20 [K17770]
  TOMM7 (137162345): mitochondrial import receptor subunit TOM7 [K17771]
  MTX1 (137147254): metaxin [K17776]
  MTX2 (137153617): metaxin [K17776]
  MTX3 (137166887): metaxin [K17776]
  ATG9A (137140797): autophagy-related protein 9 [K17907]
  FUNDC1 (137150999): FUN14 domain-containing protein 1 [K17986]
  TBC1D17 (137155760): TBC1 domain family member 17 [K19945]
  RABGEF1 (137146586): Rab5 GDP/GTP exchange factor [K20131]
  TBC1D15 (137163739): TBC1 domain family member 15 [K20168]
  137155771: vacuolar fusion protein MON1 [K20195]
  MON1A (137161719): vacuolar fusion protein MON1 [K20195]
  TAX1BP1 (137162311): Tax1-binding protein 1 [K21347]
  CALCOCO2 (137148385): calcium-binding and coiled-coil domain-containing protein 2 [K21348]
  MFN1 (137145612): mitofusin 1 [K21356; EC 3.6.5.-]
  ULK1 (137147537): serine/threonine-protein kinase ULK1 [K21357; EC 2.7.11.1]
  CCZ1 (137155024): vacuolar fusion protein CCZ1, animal type [K27045]
